Organism: Algoriphagus ornithinivorans. Proteins placed by automatic annotation (unreviewed entries).

Member: glutathione gamma-glutamate hydrolase (EC 3.4.19.13); gamma-glutamyltransferase (EC 2.3.2.2). Genes: SAMN04488519_110140 (A0A1I5IYP3)
  glutathione + H2O = L-cysteinylglycine + L-glutamate [RHEA:28807]
  an N-terminal (5-L-glutamyl)-[peptide] + an alpha-amino acid = 5-L-glutamyl amino acid + an N-terminal L-alpha-aminoacyl-[peptide] [RHEA:23904]
  an S-substituted glutathione + H2O = an S-substituted L-cysteinylglycine + L-glutamate [RHEA:59468]
Member: glutathione gamma-glutamate hydrolase (EC 3.4.19.13); gamma-glutamyltransferase (EC 2.3.2.2). Genes: SAMN04488519_106141 (A0A1I5GXY1)
  an S-substituted glutathione + H2O = an S-substituted L-cysteinylglycine + L-glutamate [RHEA:59468]
  glutathione + H2O = L-cysteinylglycine + L-glutamate [RHEA:28807]
  an N-terminal (5-L-glutamyl)-[peptide] + an alpha-amino acid = 5-L-glutamyl amino acid + an N-terminal L-alpha-aminoacyl-[peptide] [RHEA:23904]

Pathway: glutathione metabolism (sulfur metabolism) in Algoriphagus ornithinivorans.
